L-arginine biosynthesis in Lotus japonicus

Class: Amino-acid biosynthesis. Proteins placed by automatic annotation (unreviewed entries).

Sub-pathway: N(2)-acetyl-L-ornithine from L-glutamate
Step 1 of 4: amino-acid N-acetyltransferase (EC 2.3.1.1); glutamate N-acetyltransferase (EC 2.3.1.35). Genes: I3ST60
  L-glutamate + acetyl-CoA = N-acetyl-L-glutamate + CoA + H(+) [RHEA:24292]
  N(2)-acetyl-L-ornithine + L-glutamate = N-acetyl-L-glutamate + L-ornithine [RHEA:15349]
